Hydrogen sulfide biosynthesis in Streptomyces bathyalis

Class: Sulfur metabolism. Proteins placed by automatic annotation (unreviewed entries).

Sub-pathway: sulfite from sulfate
Step 2 of 3: adenylyl-sulfate kinase (EC 2.7.1.25). Genes: cysC (G4Z16_05690, A0A7T1T3Y9)
  adenosine 5'-phosphosulfate + ATP = 3'-phosphoadenylyl sulfate + ADP + H(+) [RHEA:24152]
